Spliceosome - Hydractinia symbiolongicarpus (part 1 of 3)
KEGG pathway hsy03040
Organism: Hydractinia symbiolongicarpus (Eukaryotes > Animals > other Eumetazoa > Cnidarians)
Genes are placed on KEGG's reference pathway by orthology. The organism may not use every step.
Class: Genetic Information Processing > Transcription

[Genes]
* 130621426: heat shock cognate 71 kDa protein-like [K03283]
* 130623545: heat shock cognate 71 kDa protein-like [K03283]
* 130626057: heat shock cognate 71 kDa protein-like [K03283]
* 130644698: heat shock cognate 71 kDa protein-like [K03283]
* 130656640: SNW domain-containing protein 1 [K06063]
* 130656016: peptidyl-prolyl cis-trans isomerase E-like [K09564; EC 5.2.1.8]
* 130656018: peptidyl-prolyl cis-trans isomerase E-like [K09564; EC 5.2.1.8]
* 130640999: peptidyl-prolyl cis-trans isomerase H-like [K09567; EC 5.2.1.8]
* 130624113: pre-mRNA-processing factor 19-like [K10599; EC 2.3.2.27]
* 130614347: small nuclear ribonucleoprotein D1 [K11087]
* 130622903: small nuclear ribonucleoprotein D3 [K11088]
* 130629788: U2 small nuclear ribonucleoprotein A' [K11092]
* 130612763: U1 small nuclear ribonucleoprotein 70kDa [K11093]
* 130629297: U2 small nuclear ribonucleoprotein B'' [K11094]
* 130628900: U1 small nuclear ribonucleoprotein C [K11095]
* 130657683: small nuclear ribonucleoprotein D2 [K11096]
* 130655760: small nuclear ribonucleoprotein E [K11097]
* 130625599: small nuclear ribonucleoprotein F [K11098]
* 130645777: small nuclear ribonucleoprotein G [K11099]
* 130641925: U4/U6.U5 tri-snRNP-associated protein 1 [K11984]
* 130646968: U6 snRNA-associated Sm-like protein LSm3 [K12622]
* 130622689: U6 snRNA-associated Sm-like protein LSm5 [K12624]
* 130657644: U6 snRNA-associated Sm-like protein LSm7 [K12626]
* 130625286: U6 snRNA-associated Sm-like protein LSm8 [K12627]
* 130644787: U4/U6 small nuclear ribonucleoprotein PRP4 [K12662]
* 130662746: peptidyl-prolyl cis-trans isomerase-like 1 [K12733; EC 5.2.1.8]
* 130613273: heterogeneous nuclear ribonucleoprotein A1/A3 [K12741]
* 130646825: probable ATP-dependent RNA helicase DDX46 [K12811; EC 5.6.2.7]
* 130612252: spliceosome RNA helicase DDX39B isoform X1 [K12812; EC 5.6.2.7]
* 130636339: pre-mRNA-splicing factor ATP-dependent RNA helicase DHX16-like [K12813; EC 5.6.2.6]
* 130613786: pre-mRNA-splicing factor ATP-dependent RNA helicase PRP16-like [K12815; EC 5.6.2.6]
* 130645315: pre-mRNA-processing factor 17 [K12816]
* 130624105: pre-mRNA-splicing factor 18 [K12817]
* 130621795: ATP-dependent RNA helicase DHX8-like isoform X1 [K12818; EC 5.6.2.6]
* 130624965: uncharacterized protein LOC130624965 isoform X1 [K12818; EC 5.6.2.6]
* 130644653: pre-mRNA-processing factor SLU7 [K12819]
* 130645748: putative pre-mRNA-splicing factor ATP-dependent RNA helicase PRP1 isoform X1 [K12820; EC 5.6.2.6]
* 130654308: pre-mRNA-processing factor 40 [K12821]
* 130657927: RNA-binding protein 25 [K12822]
* 130645297: transcription elongation regulator 1 [K12824]
* 130621432: splicing factor 3A subunit 1 [K12825]
* 130629312: splicing factor 3A subunit 2 [K12826]
* 130657038: splicing factor 3A subunit 3 [K12827]
* 130621177: splicing factor 3B subunit 1 [K12828]
* 130658004: splicing factor 3B subunit 2 [K12829]
* 130614229: splicing factor 3B subunit 3 [K12830]
* 130645105: splicing factor 3B subunit 4 [K12831]
* 130628759: splicing factor 3B subunit 5 [K12832]
* 130636521: pre-mRNA branch site protein p14 [K12833]
* 130648715: PHD finger-like domain-containing protein 5A [K12834]
* 130622649: ATP-dependent RNA helicase DDX42-like isoform X1 [K12835; EC 5.6.2.7]
* 130635773: splicing factor U2AF 35 kDa subunit [K12836]
* 130648799: splicing factor U2AF 65 kDa subunit [K12837]
* 130645630: poly(U)-binding-splicing factor PUF60 [K12838]
* 130648224: survival of motor neuron-related-splicing factor 30 [K12839]
* 130625779: splicing factor 45 [K12840]
* 130630582: calcium homeostasis endoplasmic reticulum protein [K12841]
* 130636035: U2-associated protein SR140 [K12842]
* 130614724: U4/U6 small nuclear ribonucleoprotein PRP3 [K12843]
* 130657673: U4/U6 small nuclear ribonucleoprotein PRP31 [K12844]
* 130648833: NHP2-like protein 1 [K12845]
* 130644595: U4/U6.U5 tri-snRNP-associated protein 3 [K12846]
* 130632543: U4/U6.U5 tri-snRNP-associated protein 2 [K12847]
* 130662381: U4/U6.U5 tri-snRNP component SNU23 [K12848]
* 130629654: pre-mRNA-splicing factor 38A-like [K12849]
* 130656361: pre-mRNA-splicing factor 38B [K12850]
* 130621564: 116 kDa U5 small nuclear ribonucleoprotein component [K12852]
* 130645554: U5 small nuclear ribonucleoprotein 200 kDa helicase-like [K12854; EC 5.6.2.6]
* 130647854: pre-mRNA-processing factor 6 [K12855]
* 130623724: pre-mRNA-processing factor 8 [K12856]
* 130647731: Prp8 binding protein [K12857]
* 130622620: probable ATP-dependent RNA helicase DDX23 [K12858; EC 5.6.2.7]
* 130614447: U5 snRNP protein, DIM1 family [K12859]
* 130644589: pre-mRNA-splicing factor CDC5/CEF1 [K12860]
* 130655696: pleiotropic regulator 1 [K12862]
* 130623428: protein CWC15 [K12863]
* 130614133: beta-catenin-like protein 1 [K12864]
* 130625340: polyglutamine-binding protein 1 [K12865]
* 130656494: pre-mRNA-splicing factor SYF1 [K12867]
* 130644431: pre-mRNA-splicing factor SYF2 [K12868]
* 130641517: crooked neck [K12869]
* 130624991: pre-mRNA-splicing factor ISY1 [K12870]
* 130621438: coiled-coil domain-containing protein 12 [K12871]
* 130629055: pre-mRNA-splicing factor RBM22/SLT11 [K12872]
* 130644667: bud site selection protein 31 [K12873]
* 130656785: intron-binding protein aquarius [K12874]
* 130635931: RNA-binding protein 8A-A-like [K12876]
* 130656602: protein mago nashi [K12877]
* 130644277: THO complex subunit 1 [K12878]
* 130655275: THO complex subunit 2 [K12879]
* 130662454: THO complex subunit 3 [K12880]
* 130649487: THO complex subunit 4 [K12881]
* 130635102: nuclear cap-binding protein subunit 1 [K12882]
* 130634312: nuclear cap-binding protein subunit 2 [K12883]
* 130630600: heterogeneous nuclear ribonucleoprotein K [K12886]
* 130623295: serine/arginine-rich splicing factor 1A-like [K12890]
* 130649503: serine/arginine-rich splicing factor 2/8 [K12891]
* 130621694: transformer-2 protein homolog alpha-like [K12897]
* 130640980: serine\/arginine-rich splicing factor 12-like [K12900]
* 130644281: serine/arginine-rich splicing factor 10-like [K12900]
* 130656596: eukaryotic initiation factor 4A-III [K13025; EC 5.6.2.7]
* 130647020: splicing factor 1 [K13095]
* 130653867: G patch domain and KOW motifs-containing protein [K13101]
* 130613348: pre-mRNA-splicing factor CWC26 [K13106]
* 130635653: RNA-binding motif protein, X-linked 2 [K13107]
* 130625960: smad nuclear-interacting protein 1 [K13108]
* 130623321: THO complex subunit 5 [K13174]
* 130636251: THO complex subunit 6 [K13175]
* 130625399: THO complex subunit 7 [K13176]
* 130642432: U2 spliceosomal RNA [K14277]
* 130660482: U2 spliceosomal RNA [K14277]
* 130660484: U2 spliceosomal RNA [K14277]
* 130660485: U2 spliceosomal RNA [K14277]
* 130660486: U2 spliceosomal RNA [K14277]
* 130660488: U2 spliceosomal RNA [K14277]
* 130660489: U2 spliceosomal RNA [K14277]
* 130660490: U2 spliceosomal RNA [K14277]
* 130660491: U2 spliceosomal RNA [K14277]
* 130660492: U2 spliceosomal RNA [K14277]
* 130660493: U2 spliceosomal RNA [K14277]
* 130660494: U2 spliceosomal RNA [K14277]
* 130660496: U2 spliceosomal RNA [K14277]
* 130660497: U2 spliceosomal RNA [K14277]
* 130660499: U2 spliceosomal RNA [K14277]
* 130660500: U2 spliceosomal RNA [K14277]
* 130660501: U2 spliceosomal RNA [K14277]
* 130660503: U2 spliceosomal RNA [K14277]
* 130660504: U2 spliceosomal RNA [K14277]
* 130660505: U2 spliceosomal RNA [K14277]
* 130660506: U2 spliceosomal RNA [K14277]
* 130660507: U2 spliceosomal RNA [K14277]
* 130660510: U2 spliceosomal RNA [K14277]
* 130660511: U2 spliceosomal RNA [K14277]
* 130660512: U2 spliceosomal RNA [K14277]
* 130660513: U2 spliceosomal RNA [K14277]
* 130660514: U2 spliceosomal RNA [K14277]
* 130660515: U2 spliceosomal RNA [K14277]
* 130660516: U2 spliceosomal RNA [K14277]
* 130660517: U2 spliceosomal RNA [K14277]
* 130660518: U2 spliceosomal RNA [K14277]
* 130660519: U2 spliceosomal RNA [K14277]
* 130660522: U2 spliceosomal RNA [K14277]
* 130660523: U2 spliceosomal RNA [K14277]
* 130660524: U2 spliceosomal RNA [K14277]
* 130660525: U2 spliceosomal RNA [K14277]
* 130660526: U2 spliceosomal RNA [K14277]
* 130660527: U2 spliceosomal RNA [K14277]
* 130660528: U2 spliceosomal RNA [K14277]
* 130660529: U2 spliceosomal RNA [K14277]
* 130660530: U2 spliceosomal RNA [K14277]
* 130660532: U2 spliceosomal RNA [K14277]
* 130660534: U2 spliceosomal RNA [K14277]
* 130660535: U2 spliceosomal RNA [K14277]
* 130660536: U2 spliceosomal RNA [K14277]
* 130660537: U2 spliceosomal RNA [K14277]
* 130660538: U2 spliceosomal RNA [K14277]
* 130660539: U2 spliceosomal RNA [K14277]
* 130660540: U2 spliceosomal RNA [K14277]
* 130660541: U2 spliceosomal RNA [K14277]
* 130660543: U2 spliceosomal RNA [K14277]
* 130660544: U2 spliceosomal RNA [K14277]
* 130660546: U2 spliceosomal RNA [K14277]
* 130660547: U2 spliceosomal RNA [K14277]
* 130660548: U2 spliceosomal RNA [K14277]
* 130660549: U2 spliceosomal RNA [K14277]
* 130660550: U2 spliceosomal RNA [K14277]
* 130660551: U2 spliceosomal RNA [K14277]
* 130660552: U2 spliceosomal RNA [K14277]
* 130660554: U2 spliceosomal RNA [K14277]
* 130660555: U2 spliceosomal RNA [K14277]
* 130660556: U2 spliceosomal RNA [K14277]
* 130660558: U2 spliceosomal RNA [K14277]
* 130660559: U2 spliceosomal RNA [K14277]
* 130660560: U2 spliceosomal RNA [K14277]
* 130660561: U2 spliceosomal RNA [K14277]
* 130660562: U2 spliceosomal RNA [K14277]
* 130660565: U2 spliceosomal RNA [K14277]
* 130660566: U2 spliceosomal RNA [K14277]
* 130660567: U2 spliceosomal RNA [K14277]
* 130660568: U2 spliceosomal RNA [K14277]
* 130660569: U2 spliceosomal RNA [K14277]
* 130660571: U2 spliceosomal RNA [K14277]
* 130660572: U2 spliceosomal RNA [K14277]
* 130660573: U2 spliceosomal RNA [K14277]
* 130660574: U2 spliceosomal RNA [K14277]
* 130660576: U2 spliceosomal RNA [K14277]
* 130660577: U2 spliceosomal RNA [K14277]
* 130660578: U2 spliceosomal RNA [K14277]
* 130660579: U2 spliceosomal RNA [K14277]
* 130660580: U2 spliceosomal RNA [K14277]
* 130660581: U2 spliceosomal RNA [K14277]
* 130660583: U2 spliceosomal RNA [K14277]
* 130660584: U2 spliceosomal RNA [K14277]
* 130660585: U2 spliceosomal RNA [K14277]
* 130660587: U2 spliceosomal RNA [K14277]
* 130660588: U2 spliceosomal RNA [K14277]
* 130660589: U2 spliceosomal RNA [K14277]
* 130660590: U2 spliceosomal RNA [K14277]
* 130660591: U2 spliceosomal RNA [K14277]
* 130660592: U2 spliceosomal RNA [K14277]
* 130660593: U2 spliceosomal RNA [K14277]
* 130660595: U2 spliceosomal RNA [K14277]
* 130660596: U2 spliceosomal RNA [K14277]
* 130660598: U2 spliceosomal RNA [K14277]
* 130660599: U2 spliceosomal RNA [K14277]
* 130660600: U2 spliceosomal RNA [K14277]
* 130660601: U2 spliceosomal RNA [K14277]
* 130660602: U2 spliceosomal RNA [K14277]
* 130660603: U2 spliceosomal RNA [K14277]
* 130660604: U2 spliceosomal RNA [K14277]
* 130660605: U2 spliceosomal RNA [K14277]
* 130660607: U2 spliceosomal RNA [K14277]
* 130660609: U2 spliceosomal RNA [K14277]
* 130660610: U2 spliceosomal RNA [K14277]
* 130660611: U2 spliceosomal RNA [K14277]
* 130660612: U2 spliceosomal RNA [K14277]
* 130660613: U2 spliceosomal RNA [K14277]
* 130660614: U2 spliceosomal RNA [K14277]
* 130660615: U2 spliceosomal RNA [K14277]
* 130660616: U2 spliceosomal RNA [K14277]
* 130660617: U2 spliceosomal RNA [K14277]
* 130660620: U2 spliceosomal RNA [K14277]
* 130660621: U2 spliceosomal RNA [K14277]
* 130660622: U2 spliceosomal RNA [K14277]
* 130660623: U2 spliceosomal RNA [K14277]
* 130660624: U2 spliceosomal RNA [K14277]
* 130660626: U2 spliceosomal RNA [K14277]
* 130660627: U2 spliceosomal RNA [K14277]
* 130660628: U2 spliceosomal RNA [K14277]
* 130660629: U2 spliceosomal RNA [K14277]
* 130660630: U2 spliceosomal RNA [K14277]
* 130660633: U2 spliceosomal RNA [K14277]
* 130660634: U2 spliceosomal RNA [K14277]
* 130660635: U2 spliceosomal RNA [K14277]
* 130660636: U2 spliceosomal RNA [K14277]
* 130660637: U2 spliceosomal RNA [K14277]
* 130660638: U2 spliceosomal RNA [K14277]
* 130660639: U2 spliceosomal RNA [K14277]
* 130660640: U2 spliceosomal RNA [K14277]
* 130660641: U2 spliceosomal RNA [K14277]
* 130660643: U2 spliceosomal RNA [K14277]
* 130660645: U2 spliceosomal RNA [K14277]
* 130660646: U2 spliceosomal RNA [K14277]
* 130660647: U2 spliceosomal RNA [K14277]
* 130660648: U2 spliceosomal RNA [K14277]
* 130660649: U2 spliceosomal RNA [K14277]
* 130660650: U2 spliceosomal RNA [K14277]
* 130660651: U2 spliceosomal RNA [K14277]
* 130660652: U2 spliceosomal RNA [K14277]
* 130660654: U2 spliceosomal RNA [K14277]
* 130660655: U2 spliceosomal RNA [K14277]
* 130660657: U2 spliceosomal RNA [K14277]
* 130660658: U2 spliceosomal RNA [K14277]
* 130660659: U2 spliceosomal RNA [K14277]
* 130660660: U2 spliceosomal RNA [K14277]
* 130660661: U2 spliceosomal RNA [K14277]
* 130660662: U2 spliceosomal RNA [K14277]
* 130660663: U2 spliceosomal RNA [K14277]
* 130660665: U2 spliceosomal RNA [K14277]
* 130660666: U2 spliceosomal RNA [K14277]
* 130660667: U2 spliceosomal RNA [K14277]
* 130660669: U2 spliceosomal RNA [K14277]
* 130660670: U2 spliceosomal RNA [K14277]
* 130660671: U2 spliceosomal RNA [K14277]
* 130660672: U2 spliceosomal RNA [K14277]
* 130660673: U2 spliceosomal RNA [K14277]
* 130660674: U2 spliceosomal RNA [K14277]
* 130660676: U2 spliceosomal RNA [K14277]
* 130660677: U2 spliceosomal RNA [K14277]
* 130660678: U2 spliceosomal RNA [K14277]
* 130660679: U2 spliceosomal RNA [K14277]
* 130660681: U2 spliceosomal RNA [K14277]
* 130660682: U2 spliceosomal RNA [K14277]
* 130660683: U2 spliceosomal RNA [K14277]
* 130660684: U2 spliceosomal RNA [K14277]
* 130660685: U2 spliceosomal RNA [K14277]
* 130660688: U2 spliceosomal RNA [K14277]
* 130660689: U2 spliceosomal RNA [K14277]
* 130660690: U2 spliceosomal RNA [K14277]
* 130660691: U2 spliceosomal RNA [K14277]
* 130660692: U2 spliceosomal RNA [K14277]
* 130660694: U2 spliceosomal RNA [K14277]
* 130660695: U2 spliceosomal RNA [K14277]
* 130660696: U2 spliceosomal RNA [K14277]
* 130660698: U2 spliceosomal RNA [K14277]
* 130660699: U2 spliceosomal RNA [K14277]
* 130660700: U2 spliceosomal RNA [K14277]
* 130660701: U2 spliceosomal RNA [K14277]
* 130660702: U2 spliceosomal RNA [K14277]
* 130660703: U2 spliceosomal RNA [K14277]
* 130660704: U2 spliceosomal RNA [K14277]
* 130660706: U2 spliceosomal RNA [K14277]
* 130660707: U2 spliceosomal RNA [K14277]
* 130660709: U2 spliceosomal RNA [K14277]
* 130660710: U2 spliceosomal RNA [K14277]
* 130660711: U2 spliceosomal RNA [K14277]
* 130660712: U2 spliceosomal RNA [K14277]
* 130660713: U2 spliceosomal RNA [K14277]
* 130660714: U2 spliceosomal RNA [K14277]
* 130660715: U2 spliceosomal RNA [K14277]
* 130660716: U2 spliceosomal RNA [K14277]
* 130660718: U2 spliceosomal RNA [K14277]
* 130660720: U2 spliceosomal RNA [K14277]
* 130660721: U2 spliceosomal RNA [K14277]
* 130660722: U2 spliceosomal RNA [K14277]
* 130660723: U2 spliceosomal RNA [K14277]
* 130660724: U2 spliceosomal RNA [K14277]
* 130660725: U2 spliceosomal RNA [K14277]
* 130660726: U2 spliceosomal RNA [K14277]
* 130660727: U2 spliceosomal RNA [K14277]
* 130660728: U2 spliceosomal RNA [K14277]
* 130660731: U2 spliceosomal RNA [K14277]
* 130660732: U2 spliceosomal RNA [K14277]
* 130660733: U2 spliceosomal RNA [K14277]
* 130660734: U2 spliceosomal RNA [K14277]
* 130660735: U2 spliceosomal RNA [K14277]
* 130660736: U2 spliceosomal RNA [K14277]
* 130660737: U2 spliceosomal RNA [K14277]
* 130660738: U2 spliceosomal RNA [K14277]
* 130660739: U2 spliceosomal RNA [K14277]
* 130660740: U2 spliceosomal RNA [K14277]
* 130660743: U2 spliceosomal RNA [K14277]
* 130660744: U2 spliceosomal RNA [K14277]
* 130660745: U2 spliceosomal RNA [K14277]
* 130660746: U2 spliceosomal RNA [K14277]
* 130660747: U2 spliceosomal RNA [K14277]
* 130660748: U2 spliceosomal RNA [K14277]
* 130660749: U2 spliceosomal RNA [K14277]
* 130660750: U2 spliceosomal RNA [K14277]
* 130660751: U2 spliceosomal RNA [K14277]
* 130660753: U2 spliceosomal RNA [K14277]
* 130660755: U2 spliceosomal RNA [K14277]
* 130660756: U2 spliceosomal RNA [K14277]
* 130660757: U2 spliceosomal RNA [K14277]
* 130660758: U2 spliceosomal RNA [K14277]
* 130660759: U2 spliceosomal RNA [K14277]
* 130660760: U2 spliceosomal RNA [K14277]
* 130660761: U2 spliceosomal RNA [K14277]
* 130660762: U2 spliceosomal RNA [K14277]
* 130660764: U2 spliceosomal RNA [K14277]
* 130660765: U2 spliceosomal RNA [K14277]
* 130660767: U2 spliceosomal RNA [K14277]
* 130660768: U2 spliceosomal RNA [K14277]
* 130660769: U2 spliceosomal RNA [K14277]
* 130660770: U2 spliceosomal RNA [K14277]
* 130660771: U2 spliceosomal RNA [K14277]
* 130660772: U2 spliceosomal RNA [K14277]
* 130660773: U2 spliceosomal RNA [K14277]
* 130660775: U2 spliceosomal RNA [K14277]
* 130660776: U2 spliceosomal RNA [K14277]
* 130660777: U2 spliceosomal RNA [K14277]
* 130660779: U2 spliceosomal RNA [K14277]
* 130660780: U2 spliceosomal RNA [K14277]
* 130660781: U2 spliceosomal RNA [K14277]
* 130660782: U2 spliceosomal RNA [K14277]
* 130660783: U2 spliceosomal RNA [K14277]
* 130660784: U2 spliceosomal RNA [K14277]
* 130660786: U2 spliceosomal RNA [K14277]
* 130660787: U2 spliceosomal RNA [K14277]
* 130660788: U2 spliceosomal RNA [K14277]
* 130660789: U2 spliceosomal RNA [K14277]
* 130660792: U2 spliceosomal RNA [K14277]
* 130660793: U2 spliceosomal RNA [K14277]
* 130660794: U2 spliceosomal RNA [K14277]
* 130660795: U2 spliceosomal RNA [K14277]
* 130660796: U2 spliceosomal RNA [K14277]
* 130660798: U2 spliceosomal RNA [K14277]
* 130660799: U2 spliceosomal RNA [K14277]
* 130660800: U2 spliceosomal RNA [K14277]
* 130660801: U2 spliceosomal RNA [K14277]
* 130660802: U2 spliceosomal RNA [K14277]
* 130660804: U2 spliceosomal RNA [K14277]
* 130660805: U2 spliceosomal RNA [K14277]
* 130660806: U2 spliceosomal RNA [K14277]
* 130660807: U2 spliceosomal RNA [K14277]
* 130660809: U2 spliceosomal RNA [K14277]
* 130660811: U2 spliceosomal RNA [K14277]
* 130660812: U2 spliceosomal RNA [K14277]
* 130660813: U2 spliceosomal RNA [K14277]
* 130660814: U2 spliceosomal RNA [K14277]
* 130660815: U2 spliceosomal RNA [K14277]
* 130660817: U2 spliceosomal RNA [K14277]
* 130660818: U2 spliceosomal RNA [K14277]
* 130660820: U2 spliceosomal RNA [K14277]
* 130660821: U2 spliceosomal RNA [K14277]
* 130660822: U2 spliceosomal RNA [K14277]
* 130660823: U2 spliceosomal RNA [K14277]
* 130660824: U2 spliceosomal RNA [K14277]
* 130660825: U2 spliceosomal RNA [K14277]
* 130660826: U2 spliceosomal RNA [K14277]
* 130660827: U2 spliceosomal RNA [K14277]
* 130660829: U2 spliceosomal RNA [K14277]
* 130660831: U2 spliceosomal RNA [K14277]
* 130660832: U2 spliceosomal RNA [K14277]
* 130660833: U2 spliceosomal RNA [K14277]
* 130660834: U2 spliceosomal RNA [K14277]
* 130660835: U2 spliceosomal RNA [K14277]
* 130660836: U2 spliceosomal RNA [K14277]
* 130660837: U2 spliceosomal RNA [K14277]
* 130660838: U2 spliceosomal RNA [K14277]
* 130660839: U2 spliceosomal RNA [K14277]
* 130660842: U2 spliceosomal RNA [K14277]
* 130660843: U2 spliceosomal RNA [K14277]
* 130660844: U2 spliceosomal RNA [K14277]
* 130660845: U2 spliceosomal RNA [K14277]
* 130660846: U2 spliceosomal RNA [K14277]
* 130660847: U2 spliceosomal RNA [K14277]
* 130660848: U2 spliceosomal RNA [K14277]
* 130660849: U2 spliceosomal RNA [K14277]
* 130660850: U2 spliceosomal RNA [K14277]
* 130660851: U2 spliceosomal RNA [K14277]
* 130660854: U2 spliceosomal RNA [K14277]
* 130660855: U2 spliceosomal RNA [K14277]
* 130660856: U2 spliceosomal RNA [K14277]
* 130660857: U2 spliceosomal RNA [K14277]
* 130660858: U2 spliceosomal RNA [K14277]
* 130660859: U2 spliceosomal RNA [K14277]
* 130660860: U2 spliceosomal RNA [K14277]
* 130660861: U2 spliceosomal RNA [K14277]
* 130660862: U2 spliceosomal RNA [K14277]
* 130660864: U2 spliceosomal RNA [K14277]
* 130660866: U2 spliceosomal RNA [K14277]
* 130660867: U2 spliceosomal RNA [K14277]
* 130660868: U2 spliceosomal RNA [K14277]
* 130660869: U2 spliceosomal RNA [K14277]
* 130660870: U2 spliceosomal RNA [K14277]
* 130660871: U2 spliceosomal RNA [K14277]
* 130660872: U2 spliceosomal RNA [K14277]
* 130660873: U2 spliceosomal RNA [K14277]
* 130660875: U2 spliceosomal RNA [K14277]
* 130660876: U2 spliceosomal RNA [K14277]
* 130660878: U2 spliceosomal RNA [K14277]
* 130660879: U2 spliceosomal RNA [K14277]
* 130660880: U2 spliceosomal RNA [K14277]
* 130660881: U2 spliceosomal RNA [K14277]
* 130660882: U2 spliceosomal RNA [K14277]
* 130660883: U2 spliceosomal RNA [K14277]
* 130660884: U2 spliceosomal RNA [K14277]
* 130660886: U2 spliceosomal RNA [K14277]
* 130660887: U2 spliceosomal RNA [K14277]
* 130660888: U2 spliceosomal RNA [K14277]
* 130660890: U2 spliceosomal RNA [K14277]
* 130660891: U2 spliceosomal RNA [K14277]
* 130660892: U2 spliceosomal RNA [K14277]
* 130660893: U2 spliceosomal RNA [K14277]
* 130660894: U2 spliceosomal RNA [K14277]
* 130660895: U2 spliceosomal RNA [K14277]
* 130660897: U2 spliceosomal RNA [K14277]
* 130660898: U2 spliceosomal RNA [K14277]
* 130660899: U2 spliceosomal RNA [K14277]
* 130660900: U2 spliceosomal RNA [K14277]
* 130660902: U2 spliceosomal RNA [K14277]
* 130660903: U2 spliceosomal RNA [K14277]
* 130660904: U2 spliceosomal RNA [K14277]
* 130660905: U2 spliceosomal RNA [K14277]
* 130660906: U2 spliceosomal RNA [K14277]
* 130660908: U2 spliceosomal RNA [K14277]
* 130660909: U2 spliceosomal RNA [K14277]
* 130660910: U2 spliceosomal RNA [K14277]
* 130660911: U2 spliceosomal RNA [K14277]
* 130660912: U2 spliceosomal RNA [K14277]
* 130660914: U2 spliceosomal RNA [K14277]
* 130660915: U2 spliceosomal RNA [K14277]
* 130660916: U2 spliceosomal RNA [K14277]
* 130660917: U2 spliceosomal RNA [K14277]
* 130660919: U2 spliceosomal RNA [K14277]
* 130660920: U2 spliceosomal RNA [K14277]
* 130660921: U2 spliceosomal RNA [K14277]
* 130660922: U2 spliceosomal RNA [K14277]
* 130660923: U2 spliceosomal RNA [K14277]
* 130660924: U2 spliceosomal RNA [K14277]
* 130660926: U2 spliceosomal RNA [K14277]
* 130660927: U2 spliceosomal RNA [K14277]
* 130660928: U2 spliceosomal RNA [K14277]
* 130660930: U2 spliceosomal RNA [K14277]
* 130660931: U2 spliceosomal RNA [K14277]
* 130660933: U2 spliceosomal RNA [K14277]
* 130660934: U2 spliceosomal RNA [K14277]
* 130660935: U2 spliceosomal RNA [K14277]
* 130660936: U2 spliceosomal RNA [K14277]
* 130660937: U2 spliceosomal RNA [K14277]
* 130660939: U2 spliceosomal RNA [K14277]
* 130660941: U2 spliceosomal RNA [K14277]
* 130660942: U2 spliceosomal RNA [K14277]
* 130660943: U2 spliceosomal RNA [K14277]
* 130660944: U2 spliceosomal RNA [K14277]
* 130660945: U2 spliceosomal RNA [K14277]
* 130660946: U2 spliceosomal RNA [K14277]
* 130660947: U2 spliceosomal RNA [K14277]
* 130660948: U2 spliceosomal RNA [K14277]
* 130660949: U2 spliceosomal RNA [K14277]
* 130660952: U2 spliceosomal RNA [K14277]
* 130660953: U2 spliceosomal RNA [K14277]
* 130660954: U2 spliceosomal RNA [K14277]
* 130660955: U2 spliceosomal RNA [K14277]
* 130660956: U2 spliceosomal RNA [K14277]
* 130660958: U2 spliceosomal RNA [K14277]
* 130660959: U2 spliceosomal RNA [K14277]
* 130660960: U2 spliceosomal RNA [K14277]
* 130660961: U2 spliceosomal RNA [K14277]
* 130660962: U2 spliceosomal RNA [K14277]
* 130660965: U2 spliceosomal RNA [K14277]
* 130660966: U2 spliceosomal RNA [K14277]
* 130660967: U2 spliceosomal RNA [K14277]
* 130660968: U2 spliceosomal RNA [K14277]
* 130660969: U2 spliceosomal RNA [K14277]
* 130660970: U2 spliceosomal RNA [K14277]
* 130660971: U2 spliceosomal RNA [K14277]
* 130660972: U2 spliceosomal RNA [K14277]
* 130660973: U2 spliceosomal RNA [K14277]
* 130660975: U2 spliceosomal RNA [K14277]
* 130660977: U2 spliceosomal RNA [K14277]
* 130660978: U2 spliceosomal RNA [K14277]
* 130660979: U2 spliceosomal RNA [K14277]
* 130660980: U2 spliceosomal RNA [K14277]
* 130660981: U2 spliceosomal RNA [K14277]
* 130660982: U2 spliceosomal RNA [K14277]
* 130660983: U2 spliceosomal RNA [K14277]
* 130660984: U2 spliceosomal RNA [K14277]
* 130660986: U2 spliceosomal RNA [K14277]
* 130660987: U2 spliceosomal RNA [K14277]
* 130660989: U2 spliceosomal RNA [K14277]
* 130660990: U2 spliceosomal RNA [K14277]
* 130660991: U2 spliceosomal RNA [K14277]
* 130660992: U2 spliceosomal RNA [K14277]
* 130660993: U2 spliceosomal RNA [K14277]
* 130660994: U2 spliceosomal RNA [K14277]
* 130660995: U2 spliceosomal RNA [K14277]
* 130660997: U2 spliceosomal RNA [K14277]
* 130660998: U2 spliceosomal RNA [K14277]
* 130660999: U2 spliceosomal RNA [K14277]
* 130661001: U2 spliceosomal RNA [K14277]
* 130661002: U2 spliceosomal RNA [K14277]
* 130661003: U2 spliceosomal RNA [K14277]
* 130661004: U2 spliceosomal RNA [K14277]
* 130661005: U2 spliceosomal RNA [K14277]
* 130661006: U2 spliceosomal RNA [K14277]
* 130661008: U2 spliceosomal RNA [K14277]
* 130661009: U2 spliceosomal RNA [K14277]
* 130661010: U2 spliceosomal RNA [K14277]
* 130661011: U2 spliceosomal RNA [K14277]
* 130661013: U2 spliceosomal RNA [K14277]
* 130661014: U2 spliceosomal RNA [K14277]
* 130661015: U2 spliceosomal RNA [K14277]
* 130661016: U2 spliceosomal RNA [K14277]
* 130661017: U2 spliceosomal RNA [K14277]
* 130661019: U2 spliceosomal RNA [K14277]
* 130661020: U2 spliceosomal RNA [K14277]
* 130661021: U2 spliceosomal RNA [K14277]
* 130661022: U2 spliceosomal RNA [K14277]
* 130661023: U2 spliceosomal RNA [K14277]
* 130661025: U2 spliceosomal RNA [K14277]
* 130661026: U2 spliceosomal RNA [K14277]
* 130661027: U2 spliceosomal RNA [K14277]
* 130661028: U2 spliceosomal RNA [K14277]
* 130661030: U2 spliceosomal RNA [K14277]
* 130661031: U2 spliceosomal RNA [K14277]
* 130661032: U2 spliceosomal RNA [K14277]
* 130661033: U2 spliceosomal RNA [K14277]
* 130661034: U2 spliceosomal RNA [K14277]
* 130661035: U2 spliceosomal RNA [K14277]
* 130661037: U2 spliceosomal RNA [K14277]
* 130661038: U2 spliceosomal RNA [K14277]
* 130661039: U2 spliceosomal RNA [K14277]
* 130661041: U2 spliceosomal RNA [K14277]
* 130661042: U2 spliceosomal RNA [K14277]
* 130661043: U2 spliceosomal RNA [K14277]
* 130661044: U2 spliceosomal RNA [K14277]
* 130661045: U2 spliceosomal RNA [K14277]
* 130661046: U2 spliceosomal RNA [K14277]
* 130661047: U2 spliceosomal RNA [K14277]
* 130661049: U2 spliceosomal RNA [K14277]
* 130661050: U2 spliceosomal RNA [K14277]
* 130661052: U2 spliceosomal RNA [K14277]
* 130661053: U2 spliceosomal RNA [K14277]
* 130661054: U2 spliceosomal RNA [K14277]
* 130661056: U2 spliceosomal RNA [K14277]
* 130661057: U2 spliceosomal RNA [K14277]
* 130661058: U2 spliceosomal RNA [K14277]
* 130661059: U2 spliceosomal RNA [K14277]
* 130661060: U2 spliceosomal RNA [K14277]
* 130661063: U2 spliceosomal RNA [K14277]
* 130661064: U2 spliceosomal RNA [K14277]
* 130661065: U2 spliceosomal RNA [K14277]
* 130661066: U2 spliceosomal RNA [K14277]
* 130661067: U2 spliceosomal RNA [K14277]
* 130661068: U2 spliceosomal RNA [K14277]
* 130661069: U2 spliceosomal RNA [K14277]
* 130661070: U2 spliceosomal RNA [K14277]
* 130661071: U2 spliceosomal RNA [K14277]
* 130661072: U2 spliceosomal RNA [K14277]
* 130661075: U2 spliceosomal RNA [K14277]
* 130661076: U2 spliceosomal RNA [K14277]
* 130661077: U2 spliceosomal RNA [K14277]
* 130661078: U2 spliceosomal RNA [K14277]
* 130661079: U2 spliceosomal RNA [K14277]
* 130661080: U2 spliceosomal RNA [K14277]
* 130661081: U2 spliceosomal RNA [K14277]
* 130661082: U2 spliceosomal RNA [K14277]
* 130661083: U2 spliceosomal RNA [K14277]
* 130661085: U2 spliceosomal RNA [K14277]
* 130661087: U2 spliceosomal RNA [K14277]
* 130661088: U2 spliceosomal RNA [K14277]
* 130661089: U2 spliceosomal RNA [K14277]
* 130661090: U2 spliceosomal RNA [K14277]
* 130661091: U2 spliceosomal RNA [K14277]
* 130661092: U2 spliceosomal RNA [K14277]
* 130661093: U2 spliceosomal RNA [K14277]
* 130661094: U2 spliceosomal RNA [K14277]
* 130661096: U2 spliceosomal RNA [K14277]
* 130661097: U2 spliceosomal RNA [K14277]
* 130661099: U2 spliceosomal RNA [K14277]
* 130661100: U2 spliceosomal RNA [K14277]
* 130661101: U2 spliceosomal RNA [K14277]
* 130661102: U2 spliceosomal RNA [K14277]
* 130661103: U2 spliceosomal RNA [K14277]
* 130661104: U2 spliceosomal RNA [K14277]
* 130661105: U2 spliceosomal RNA [K14277]
* 130661107: U2 spliceosomal RNA [K14277]
* 130661108: U2 spliceosomal RNA [K14277]
* 130661109: U2 spliceosomal RNA [K14277]
* 130661111: U2 spliceosomal RNA [K14277]
* 130661112: U2 spliceosomal RNA [K14277]
* 130661113: U2 spliceosomal RNA [K14277]
* 130661114: U2 spliceosomal RNA [K14277]
* 130661115: U2 spliceosomal RNA [K14277]
* 130661116: U2 spliceosomal RNA [K14277]
